S-methyl-L-methionine cycle

Organism: Quercus suber
Source: CorkoakCyc enzyme list, placed on PMN pathways by enzyme name (computationally predicted pathway/genome database)

Steps:
1. S-adenosyl-L-methionine + L-methionine => S-adenosyl-L-homocysteine + S-methyl-L-methionine (EC 2.1.1.12; METHIONINE-S-METHYLTRANSFERASE-RXN)
   enzyme: methionine S-methyltransferase, encoded by LOC112016760, LOC111989581
   follows step 2
2. L-homocysteine + S-methyl-L-methionine => 2 L-methionine + H+ (EC 2.1.1.10; MMUM-RXN)
   enzyme: homocysteine S-methyltransferase, encoded by LOC112018549, LOC112019472, LOC112006195, LOC112014366, LOC112039323

Genes (7): LOC112016760, LOC111989581, LOC112018549, LOC112019472, LOC112006195, LOC112014366, LOC112039323

Identifier: PWY-5441
Synonyms: SMM cycle
Pathway class: L-methionine Salvage
Evidence in the reference record: experimental
References: PMID 12692340, 10747987

Summary (from the reference record of this pathway):
S-methylmethionine (SMM) is synthesized from methionine by methionine S-methyltransferase (MMT), a unique enzyme to plants. SMM has been hypothesized to be an essential methyl donor or transport form of sulfur. These remain to be tested. The SMM cycle has been hypothesized to rectify overshoots in the conversion of free methionine required for protein biosynthesis to adenosylmethionine in the SAM cycle (S-adenosyl-L-methionine cycle II) by providing a way to convert the methionine moiety locked up in adenosylmethionine back to free methionine. Alternatively, the SMM cycle has been hypothesized to regulate the cellular adenosylmethionine level hence the methylation ratio. Characterization of an Arabidopsis MMT knock-out mutant, which has a significant higher level of adenosylmethionine content and unaltered free methionine pool, indicates the SMM cycle contributes to regulation of cellular methylation ratio rather than preventing depletion of free methionine. SMM cycle operates through out the plant, and consumes one-half of the adenosylmethionine produced in the Arabidopsis leaves.
